Organism: Brassica rapa
Source: MapMan bin assignment (PLAZA 5.0)

Genes assigned to this bin (2):
- BraA06t23933Z
- BraA08t35307Z

MapMan bin: Coenzyme metabolism > iron-sulfur cluster assembly machinery > plastidial SUF system > transfer phase > scaffold protein (SUF-A)
Identifier: 7.11.1.2.1
Parent bin: Coenzyme metabolism > iron-sulfur cluster assembly machinery > plastidial SUF system > transfer phase
